Nutrient uptake > phosphorus assimilation > phosphate signalling
Digitaria exilis, MapMan bin assignment (PLAZA 5.0)

Identifier: 25.3.1
Parent bin: Nutrient uptake > phosphorus assimilation
Child terms with annotated genes: Nutrient uptake > phosphorus assimilation > phosphate signalling > regulatory protein (SPX) (10)

Nutrient uptake > phosphorus assimilation > phosphate signalling > regulatory protein (SPX) (10):
Dexi1A01G0008400 Dexi1B01G0008040 Dexi4A01G0016780 Dexi4B01G0016580 Dexi5A01G0017030 Dexi5B01G0017370 Dexi9A01G0002630 Dexi9A01G0024450 Dexi9B01G0023690 Dexi9B01G0023700
